heme b biosynthesis I (aerobic)

Organism: Zea mays Ki11
Source: MaizeGDB_E2P2_Ki11 E2P2 pathway table (computationally predicted pathway/genome database)

Identifier: HEME-BIOSYNTHESIS-II
Pathway class: Heme b Biosynthesis
Linked pathways: heme b -> protoheme + (2E,6E)-farnesyl diphosphate + H2O => ferroheme o + diphosphate; uroporphyrinogen-III -> tetrapyrrole biosynthesis I (from glutamate)
Evidence in the reference record: experimental

Summary (from the reference record of this pathway):
General background: Heme (protoheme, heme b) is an iron-containing prosthetic group found in many essential proteins including cytochromes and heme-containing globins. It is a porphyrin member of the cyclic tetrapyrroles. It is biosynthesized as protoheme, but different derivatives of protoheme can be formed that differ in modifications to the porphyrin ring, including how it is bound to the protein, such as for instance in heme o or heme d. The protoheme biosynthetic pathway shown here for plants is generally found in archae and some bacteria (including ECOLI) [PMID 13680202] [PMID 12177321] [PMID 16093570]. In all these organisms the tetrapyrrole biosynthesis pathway starts with glutamate (see tetrapyrrole biosynthesis I (from glutamate)). Plants biosynthesize heme and compounds derived from heme via glutamate for various biological functions such as photosynthetic and respiratory cytochromes (energy transduction), oxidases (catalase, peroxidase) employed for scavenging reactive oxygen species (ROS), hemoglobin including leghemoglobin (oxygen homeostasis) and cytochrome P450 for the production of specialized (secondary) metabolites [PMID 17416636]. There is a similar pathway for the biosynthesis of heme in E.coli and several other species of bacteria. However, it includes an enzyme, anaerobic coproporphyrinogen III oxidase (EC 1.3.99.22), that can catalyze the transition from coproporphyrinogen III to protoporphyrinogen IX without the need for molecular oxygen. This enzyme is found in many bacteria, but does not appear to be present in archaea or eukarya (the only reference for the enzyme in a eukaryote is in the organism Tetrahymena thermophila, but this finding is based on sequence analysis alone, and has not been verified biochemically) [PMID 12114526]. About the pathway: There are several branchpoints along the way from glutamate to heme that give rise to various other essential, structural related compounds of heme. One branch point at uroporphyrinogen-III leads to biosynthesis of siroheme (see siroheme biosynthesis), a heme-like prosthetic group that is found in only two but indispensable plant enzymes, sulfite and nitrite reductases [PMID 9006913]. A second branch point at protoporphyrin IX leads to biosynthesis of chlorophyll in plants (see 3,8-divinyl-chlorophyllide a biosynthesis I (aerobic, light-dependent)) and bacteriochlorophyll in photosynthetic bacteria. Two enzymes at that branchpoint, i.e. ferrochelatase [PMID 17416636] and Mg-chelatase decide whether protoporphyrin IX is channeled towards Mg-containing chlorophyllides or Fe-containing hemes. The two ferrochelatases (FC1 and FC2) found in Arabidopsis thaliana have been identified and characterized. The difference in expression pattern and localization between the two ferrochelatases has been interpreted as a division of the corresponding function. FC1 has been shown to be co-expressed with the entry enzyme of the tetrapyrrole biosynthesis I (from glutamate), i.e. glutamyl-tRNA reductase (HEMA2) and is involved under normal conditions in heme biosynthesis in non-photosynthetic tissues. However, under oxidative stress, FC1 together with HEMA2 is induced in photosynthetic tissues and contributes to heme supply for defensive hemoproteins such as cytochrome P450's. The other cooperative pair, i.e. FC2 and HEMA1 is involved under normal conditions in heme biosynthesis in photosynthetic tissues [PMID 17416636]. Two more enzymes involved in the heme biosynthesis have been characterized in Arabidopsis thaliana so far. Coproporphyrinogen III oxidase, which forms protoporphyrinogen IX by oxidative decarboxylation and protoporphyrinogen oxidase generating protoporphyrin IX the aforementioned branchpoint compound of the pathway [PMID 8982084].

Reactions in order:
1. uroporphyrinogen-III + 4 H+ => coproporphyrinogen III + 4 CO2 (EC 4.1.1.37; UROGENDECARBOX-RXN)
   enzyme: uroporphyrinogen decarboxylase, encoded by Zm00030ab016350, Zm00030ab106460, Zm00030ab159760, Zm00030ab322120, Zm00030ab360970, Zm00030ab360980, Zm00030ab361010, Zm00030ab361020, Zm00030ab361030
2. coproporphyrinogen III + dioxygen + 2 H+ => protoporphyrinogen IX + 2 CO2 + 2 H2O (EC 1.3.3.3; RXN0-1461)
   enzyme: coproporphyrinogen oxidase, encoded by Zm00030ab070670, Zm00030ab434710
3. protoporphyrinogen IX + 3 dioxygen => protoporphyrin IX + 3 hydrogen peroxide (EC 1.3.3.4; PROTOPORGENOXI-RXN)
   enzyme: protoporphyrinogen oxidase, encoded by Zm00030ab078560, Zm00030ab129650, Zm00030ab334500
4. protoporphyrin IX + Fe2+ => protoheme + 2 H+ (EC 4.98.1.1; PROTOHEMEFERROCHELAT-RXN; location: periplasm (sensu Gram-negative Bacteria), cytosol)
   enzyme: protoporphyrin ferrochelatase, encoded by Zm00030ab097530, Zm00030ab230800, Zm00030ab245820

Genes (17): Zm00030ab016350, Zm00030ab106460, Zm00030ab159760, Zm00030ab322120, Zm00030ab360970, Zm00030ab360980, Zm00030ab361010, Zm00030ab361020, Zm00030ab361030, Zm00030ab070670, Zm00030ab434710, Zm00030ab078560, Zm00030ab129650, Zm00030ab334500, Zm00030ab097530, Zm00030ab230800, Zm00030ab245820
